pyridoxal 5'-phosphate biosynthesis

Organism: Sorghum bicolor
Source: SorghumCyc 1.0.1 (computationally predicted pathway/genome database)

Reactions in order:
1. D-erythrose-4-phosphate + NAD+ + H2O => erythronate-4-phosphate + NADH + 2 H+ (EC 1.2.1.72; ERYTH4PDEHYDROG-RXN)
   no enzyme is linked to this step in the database
2. erythronate-4-phosphate + NAD+ => 2-oxo-3-hydroxy-4-phosphobutanoate + NADH + H+ (EC 1.1.1.290; ERYTHRON4PDEHYDROG-RXN)
   no enzyme is linked to this step in the database
3. 2-oxo-3-hydroxy-4-phosphobutanoate + L-glutamate => 4-(phosphonooxy)-threonine + α-ketoglutarate (EC 2.6.1.52; PSERTRANSAMPYR-RXN)
   no enzyme is linked to this step in the database
4. 4-(phosphonooxy)-threonine + NAD+ => NADH + (2S)-2-amino-3-oxo-4-phosphonooxybutanoate (EC 1.1.1.262; 1.1.1.262-RXN)
   no enzyme is linked to this step in the database
5. (2S)-2-amino-3-oxo-4-phosphonooxybutanoate + H+ => 1-amino-propan-2-one-3-phosphate + CO2 (RXN-8447; spontaneous)
6. pyruvate + D-glyceraldehyde-3-phosphate => 1-deoxy-D-xylulose 5-phosphate + CO2 (EC 2.2.1.7; DXS-RXN)
   enzyme: 1-deoxy-D-xylulose-5-phosphate synthase, chloroplast precursor, putative, expressed, encoded by Sb02g005380.1 (SB02G005380.1), Sb10g002960.1 (SB10G002960.1), Sb09g020140.1 (SB09G020140.1)
   enzyme: unnamed (annotated "terpenoid biosynthetic process"), encoded by Sb02g005410.1 (SB02G005410.1)
7. 1-deoxy-D-xylulose 5-phosphate + 1-amino-propan-2-one-3-phosphate => pyridoxine-5'-phosphate + phosphate + 2 H2O (EC 2.6.99.2; PDXJ-RXN)
   no enzyme is linked to this step in the database
   follows step 5
8. O2 + pyridoxine-5'-phosphate => H2O2 + pyridoxal 5'-phosphate (EC 1.4.3.5; PNPOXI-RXN)
   enzyme: pyridoxamine 5-phosphate oxidase family protein, expressed, encoded by Sb07g026850.2 (SB07G026850.2), Sb07g026850.1 (SB07G026850.1), Sb04g003510.1 (SB04G003510.1)
   enzyme: pyridoxamine-phosphate oxidase, encoded by Sb01g049560.1 (SB01G049560.1)
   enzyme: unnamed (annotated "PYRIDOXSYN-PWY"), encoded by Sb0013s012240.1 (SB0013S012240.1)

Genes (9): Sb02g005380.1, Sb02g005410.1, Sb10g002960.1, Sb09g020140.1, Sb07g026850.2, Sb07g026850.1, Sb04g003510.1, Sb01g049560.1, Sb0013s012240.1

Identifier: PYRIDOXSYN-PWY
Pathway class: Vitamin B6 Biosynthesis
Part of: superpathway of pyridoxal 5'-phosphate biosynthesis and salvage
Expected taxonomic range: Viridiplantae; Fungi; Bacteria
Evidence: computational
